Protoporphyrin-IX biosynthesis in Sphingomonas changnyeongensis

Class: Porphyrin-containing compound metabolism. Proteins placed by automatic annotation (unreviewed entries).

Sub-pathway: 5-aminolevulinate from glycine
Step 1 of 1: 5-aminolevulinate synthase (EC 2.3.1.37). Genes: hemA (GVO57_11700, A0A7Z2NWY6), hemA (GVO57_11585, A0A7Z2NXI2)
  succinyl-CoA + glycine + H(+) = 5-aminolevulinate + CO2 + CoA [RHEA:12921]

Sub-pathway: coproporphyrinogen-III from 5-aminolevulinate
Step 1 of 4: porphobilinogen synthase (EC 4.2.1.24). Genes: hemB (GVO57_12110, A0A7Z2NXV9)
  2 5-aminolevulinate = porphobilinogen + 2 H2O + H(+) [RHEA:24064]
Step 2 of 4: hydroxymethylbilane synthase (EC 2.5.1.61). Genes: hemC (GVO57_04345, A0A7Z2S8Y3)
  4 porphobilinogen + H2O = hydroxymethylbilane + 4 NH4(+) [RHEA:13185]
Step 4 of 4: uroporphyrinogen decarboxylase (EC 4.1.1.37). Genes: hemE (GVO57_03390, A0A7Z2S752)
  uroporphyrinogen III + 4 H(+) = coproporphyrinogen III + 4 CO2 [RHEA:19865]

Sub-pathway: protoporphyrinogen-IX from coproporphyrinogen-III (AdoMet route)
Step 1 of 1: coproporphyrinogen dehydrogenase (EC 1.3.98.3). Genes: hemN (GVO57_10585, A0A7Z2NXI0)
  coproporphyrinogen III + 2 S-adenosyl-L-methionine = protoporphyrinogen IX + 2 5'-deoxyadenosine + 2 L-methionine + 2 CO2 [RHEA:15425]

Sub-pathway: protoporphyrin-IX from protoporphyrinogen-IX
Step 1 of 1. Genes: GVO57_03385 (A0A7Z2S4G0)
  protoporphyrinogen IX + 3 A = protoporphyrin IX + 3 AH2 [RHEA:62000]
